Fatty acid biosynthesis in Pseudoduganella aquatica

Class: Lipid metabolism. Proteins placed by automatic annotation (unreviewed entries).

Member: enoyl-[acyl-carrier-protein] reductase (NADH) (EC 1.3.1.9). Genes: fabI (GTP77_10995, A0A7X4HB03), fabI (GTP77_16705, A0A7X4KN96)
  a 2,3-saturated acyl-[ACP] + NAD(+) = a (2E)-enoyl-[ACP] + NADH + H(+) [RHEA:10240]
Member: beta-ketoacyl-[acyl-carrier-protein] synthase III (EC 2.3.1.180). Genes: fabH (GTP77_24165, A0A7X4KQL8)
  malonyl-[ACP] + acetyl-CoA + H(+) = 3-oxobutanoyl-[ACP] + CO2 + CoA [RHEA:12080]
Member: 3-oxoacyl-[acyl-carrier-protein] reductase (EC 1.1.1.100). Genes: fabG (GTP77_24175, A0A7X4KPM5)
  a (3R)-hydroxyacyl-[ACP] + NADP(+) = a 3-oxoacyl-[ACP] + NADPH + H(+) [RHEA:17397]
Member: beta-ketoacyl-[acyl-carrier-protein] synthase I (EC 2.3.1.41); beta-ketoacyl-[acyl-carrier-protein] synthase II (EC 2.3.1.179). Genes: fabF (GTP77_24185, A0A7X4HFW5)
  a fatty acyl-[ACP] + malonyl-[ACP] + H(+) = a 3-oxoacyl-[ACP] + holo-[ACP] + CO2 [RHEA:22836]
  (9Z)-hexadecenoyl-[ACP] + malonyl-[ACP] + H(+) = 3-oxo-(11Z)-octadecenoyl-[ACP] + holo-[ACP] + CO2 [RHEA:55040]
Other members. Genes: acpP (GTP77_24180, A0A7X4HFT6), GTP77_19765 (A0A7X4KP53)
